Fe-Mo cofactor biosynthesis in Malonomonas rubra DSM 5091

Class: Cofactor biosynthesis. Proteins placed by automatic annotation (unreviewed entries).

Other members. Genes: SAMN02745165_03486 (A0A1M6N317), SAMN02745165_03499 (A0A1M6N3S8)
